23S rRNA modification in Elusimicrobium minutum Pei191

Genome GCF_000020145.1 (Other_Bacteria); 3 of 12 orthologous groups present.

- RlmK, 23S rRNA G2069 N7-methylase RlmK or C1962 C5-methylase RlmI (COG1092; EC 2.1.1.264): EMIN_RS06830 (WP_012415507.1, 390 aa)
- RlmN, 23S rRNA A2503 and tRNA A37 adenine C2-methylase RlmN (COG0820; EC 2.1.1.192): EMIN_RS05970 (WP_012415338.1, 343 aa)
- RluA, 23S rRNA- or tRNA-specific pseudouridine synthase RluA (COG0564; EC 5.4.99.28;EC 5.4.99.29): EMIN_RS01925 (WP_012414547.1, 299 aa)
Not found in this genome: RlmE (COG0293), RlmF (COG3129), RlmH (COG1576), RlmJ (COG2961), RlmL (COG0116), RlmM (COG2933), RlhA (COG0826), MrnC (COG1939), YhaM (COG3481)
